Fatty acid synthesis in Chlorobium ferrooxidans DSM 13031
Subsystem of EMBL GEMs Chlorobium ferrooxidans DSM 13031, a genome-scale metabolic model of Chlorobium ferrooxidans DSM 13031. It holds 3 reactions and 2 genes.
The model file names no subsystems; reactions are grouped by the subsystem or pathway that their identifiers have in BiGG, VMH, KEGG or MetaCyc, so a group may be only a fragment of its pathway.

1. B-ketoacyl synthetase (octadecanoate) (KAS13), EC 2.3.1.41
   Acetyl-CoA + 23 H+ + 8 Malonyl-CoA + 16 NADPH => 8 CO2 + 9 CoA + 7 H2O + 16 NADP+ + Octadecanoate (n-C18:0)  (cytosol)
   Genes: WP_006366404.1 and WP_006367165.1

2. B-ketoacyl synthetase (n-C18:1) (KAS17)
   Acetyl-CoA + 22 H+ + 8 Malonyl-CoA + 15 NADPH => 8 CO2 + 9 CoA + 7 H2O + 15 NADP+ + Octadecenoate (n-C18:1)  (cytosol)
   Genes: WP_006366404.1 and WP_006367165.1

3. B-ketoacyl synthetase (n-C16:1) (KAS7)
   Acetyl-CoA + 19 H+ + 7 Malonyl-CoA + 13 NADPH => 7 CO2 + 8 CoA + 6 H2O + Hexadecenoate (n-C16:1) + 13 NADP+  (cytosol)
   Genes: WP_006366404.1 and WP_006367165.1

Genes: WP_006366404.1, WP_006367165.1